A KEGG organism pathway
Organism: Boseongicola sp. MH-Pat-all_autometa_1-3 (Prokaryotes > Bacteria > Alphaproteobacteria > Boseongicola)
Derived from the reference map by orthology, which does not show that the pathway is active here.
Only part of this genome's gene assignments is listed here.

[Reactions]
- 3-Hydroxyanthranilate => Cinnavalininate. 2 3-Hydroxyanthranilate + 4 Oxygen <=> Cinnavalininate + 2 Superoxide + 2 Hydrogen peroxide + 2 H+ (R02670, EC 1.11.1.21). Catalysed by catalase-peroxidase: katG (GKR98_04515).
- 2-Oxoadipate => Glutaryl-CoA. 2-Oxoadipate + CoA + NAD+ <=> Glutaryl-CoA + CO2 + NADH + H+ (R01933, EC 1.2.1.-). Catalysed by dihydrolipoyl dehydrogenase: lpdA (GKR98_04250); 2-oxoglutarate dehydrogenase E2 component (dihydrolipoamide succinyltransferase): odhB (GKR98_08780).

This pathway is Tryptophan metabolism - Boseongicola sp. MH-Pat-all_autometa_1-3.
KEGG pathway bosg00380
Class: Metabolism > Amino acid metabolism
